gluconeogenesis I

Organism: Zea mays Ms71
Source: MaizeGDB_E2P2_Ms71 E2P2 pathway table (computationally predicted pathway/genome database)

Identifier: GLUCONEO-PWY
Pathway class: Gluconeogenesis
Linked pathways: (S)-malate -> acetyl-CoA + H2O + glyoxylate => H+ + (S)-malate + coenzyme A
Evidence in the reference record: experimental

Summary (from the reference record of this pathway):
Gluconeogenesis is the generation of glucose from non-sugar carbon substrates like pyruvate, lactate, glycerol and a variety of amino acids. The conversion of amino acids into sugars occurs through the release of acetyl-CoA during their oxidation (e.g. fatty acid β-oxidation II (peroxisome)), which is then converted into oxaloacetate via the glyoxylate cycle. Pyruvate orthophosphate dikinase (PPDK), which catalyzes the conversion of pyruvate into phosphoenolpyruvate (PEP), is known for its role in C4 photosynthesis but has no established function in C3 plants. In Arabidopsis thaliana, one gene is thought to encode this enzyme. It has been proposed that it might provide a source of PEP to gluconeogenesis although this remains to be ascertained [PMID 16915520]. Although many of the steps in the gluconeogenesis pathways are shared with those of the glycolysis IV (plant cytosol), gluconeogenesis cannot be considered as a reversible occurrence of glycolysis because the three irreversible steps in glycolysis are bypassed in gluconeogenesis. Indeed, this mechanism ensures that both pathways do not function at the same time. One of these bypasses is the conversion step from fructose 1,6-bisphosphate to β-D-fructofuranose 6-phosphate: the glycolytic reaction is irreversibly catalyzed by phosphofructokinase, whereas, in gluconeogenesis, this is performed by a fructose-1.6-bisphosphatase. Further details concerning the regulation of gluconeogenesis/glycolysis can be found in. Note: The existence of this pathway in poplar has been computationally predicted. A preliminary review by a curator, based on various criteria, indicates that the pathway might be relevant in poplar. Nevertheless, the existence of this pathway in poplar has not been experimentally verified. For more information on the pathway please refer to the corresponding PlantCyc pathway linked to this page.

Reactions in order:
1. (S)-malate + NAD+ <=> oxaloacetate + NADH + H+ (EC 1.1.1.37; MALATE-DEH-RXN)
   enzyme: (S)-malate dehydrogenase (NAD(+), oxaloacetate-forming), encoded by Zm00035ab042520, Zm00035ab047240, Zm00035ab060540, Zm00035ab076690, Zm00035ab138660, Zm00035ab163430, Zm00035ab184930, Zm00035ab194230, Zm00035ab228980, Zm00035ab272130, Zm00035ab302450, Zm00035ab307900, Zm00035ab341470, Zm00035ab357350, Zm00035ab387700
2. oxaloacetate + ATP <=> CO2 + phosphoenolpyruvate + ADP (EC 4.1.1.49; PEPCARBOXYKIN-RXN)
   enzyme: phosphoenolpyruvate carboxykinase (ATP), encoded by Zm00035ab011700, Zm00035ab207940, Zm00035ab268540, Zm00035ab346690, Zm00035ab346700, Zm00035ab413010, Zm00035ab446690
3. (S)-malate + NAD+ => pyruvate + CO2 + NADH (EC 1.1.1.38; 1.1.1.39-RXN)
   enzyme: malate dehydrogenase (oxaloacetate-decarboxylating), encoded by Zm00035ab335230
4. (S)-malate + NADP+ => pyruvate + CO2 + NADPH (EC 1.1.1.40; MALIC-NADP-RXN)
   enzyme: malate dehydrogenase (oxaloacetate-decarboxylating) (NADP(+)), encoded by Zm00035ab000590, Zm00035ab011150, Zm00035ab040200, Zm00035ab060790, Zm00035ab092260, Zm00035ab124780, Zm00035ab125920, Zm00035ab141650, Zm00035ab141660, Zm00035ab153820, Zm00035ab159540, Zm00035ab273280, Zm00035ab294550, Zm00035ab296920, Zm00035ab296930, Zm00035ab363360, Zm00035ab384990, Zm00035ab416420, Zm00035ab446770
5. H2O + pyruvate + ATP <=> 2 H+ + phosphate + phosphoenolpyruvate + AMP (EC 2.7.9.2; PEPSYNTH-RXN)
   no enzyme is linked to this step in the database
   follows step 3
6. phosphoenolpyruvate + H2O <=> 2-phospho-D-glycerate (EC 4.2.1.11; 2PGADEHYDRAT-RXN)
   enzyme: phosphopyruvate hydratase, encoded by Zm00035ab000320, Zm00035ab012390, Zm00035ab027570, Zm00035ab070380, Zm00035ab101100, Zm00035ab280350, Zm00035ab289610, Zm00035ab323960, Zm00035ab388090, Zm00035ab391870, Zm00035ab412640
   follows step 2
7. 2-phospho-D-glycerate <=> 3-phospho-D-glycerate (EC 5.4.2.12; 3PGAREARR-RXN)
   enzyme: phosphoglycerate mutase (2,3-diphosphoglycerate-independent), encoded by Zm00035ab016400, Zm00035ab037460, Zm00035ab142200, Zm00035ab154430, Zm00035ab267150, Zm00035ab346040, Zm00035ab382610, Zm00035ab425910
8. 3-phospho-D-glycerate + ATP <=> 3-phospho-D-glyceroyl phosphate + ADP (EC 2.7.2.3; PHOSGLYPHOS-RXN)
   enzyme: phosphoglycerate kinase, encoded by Zm00035ab048790, Zm00035ab066600, Zm00035ab155360, Zm00035ab240790, Zm00035ab302890, Zm00035ab366030
9. H+ + 3-phospho-D-glyceroyl phosphate + NADH <=> D-glyceraldehyde 3-phosphate + phosphate + NAD+ (EC 1.2.1.12; GAPOXNPHOSPHN-RXN)
   enzyme: glyceraldehyde-3-phosphate dehydrogenase (phosphorylating), encoded by Zm00035ab016410, Zm00035ab075280, Zm00035ab083200, Zm00035ab178740, Zm00035ab189560, Zm00035ab213990, Zm00035ab240870, Zm00035ab255190, Zm00035ab271810, Zm00035ab441020, Zm00035ab441120
10. glycerone phosphate <=> D-glyceraldehyde 3-phosphate (EC 5.3.1.1; TRIOSEPISOMERIZATION-RXN)
   enzyme: triose-phosphate isomerase, encoded by Zm00035ab018780, Zm00035ab089310, Zm00035ab106310, Zm00035ab108490, Zm00035ab127860, Zm00035ab132280, Zm00035ab313320, Zm00035ab332220, Zm00035ab332870, Zm00035ab349100, Zm00035ab359180, Zm00035ab381420
   follows step 11
11. glycerone phosphate + D-glyceraldehyde 3-phosphate <=> β-D-fructofuranose 1,6-bisphosphate (EC 4.1.2.13; F16ALDOLASE-RXN)
   enzyme: fructose-bisphosphate aldolase, encoded by Zm00035ab011000, Zm00035ab086540, Zm00035ab087930, Zm00035ab129780, Zm00035ab148550, Zm00035ab163850, Zm00035ab194900, Zm00035ab207340, Zm00035ab347980, Zm00035ab373070, Zm00035ab379030, Zm00035ab401030, Zm00035ab423290, Zm00035ab456120
   follows step 9
12. β-D-fructofuranose 1,6-bisphosphate + H2O => β-D-fructofuranose 6-phosphate + phosphate (EC 3.1.3.11; F16BDEPHOS-RXN; location: periplasm (sensu Gram-negative Bacteria), cytosol)
   enzyme: fructose-bisphosphatase, encoded by Zm00035ab012440, Zm00035ab151240, Zm00035ab361820, Zm00035ab404260
13. β-D-fructofuranose 6-phosphate <=> α-D-glucose 6-phosphate (EC 5.3.1.9; PGLUCISOM-RXN)
   enzyme: glucose-6-phosphate isomerase, encoded by Zm00035ab060690, Zm00035ab066040, Zm00035ab103450, Zm00035ab328220

Genes (112): Zm00035ab042520, Zm00035ab047240, Zm00035ab060540, Zm00035ab076690, Zm00035ab138660, Zm00035ab163430, Zm00035ab184930, Zm00035ab194230, Zm00035ab228980, Zm00035ab272130, Zm00035ab302450, Zm00035ab307900, Zm00035ab341470, Zm00035ab357350, Zm00035ab387700, Zm00035ab011700, Zm00035ab207940, Zm00035ab268540, Zm00035ab346690, Zm00035ab346700, Zm00035ab413010, Zm00035ab446690, Zm00035ab335230, Zm00035ab000590, Zm00035ab011150, Zm00035ab040200, Zm00035ab060790, Zm00035ab092260, Zm00035ab124780, Zm00035ab125920, Zm00035ab141650, Zm00035ab141660, Zm00035ab153820, Zm00035ab159540, Zm00035ab273280, Zm00035ab294550, Zm00035ab296920, Zm00035ab296930, Zm00035ab363360, Zm00035ab384990, Zm00035ab416420, Zm00035ab446770, Zm00035ab000320, Zm00035ab012390, Zm00035ab027570, Zm00035ab070380, Zm00035ab101100, Zm00035ab280350, Zm00035ab289610, Zm00035ab323960, Zm00035ab388090, Zm00035ab391870, Zm00035ab412640, Zm00035ab016400, Zm00035ab037460, Zm00035ab142200, Zm00035ab154430, Zm00035ab267150, Zm00035ab346040, Zm00035ab382610, Zm00035ab425910, Zm00035ab048790, Zm00035ab066600, Zm00035ab155360, Zm00035ab240790, Zm00035ab302890, Zm00035ab366030, Zm00035ab016410, Zm00035ab075280, Zm00035ab083200, Zm00035ab178740, Zm00035ab189560, Zm00035ab213990, Zm00035ab240870, Zm00035ab255190, Zm00035ab271810, Zm00035ab441020, Zm00035ab441120, Zm00035ab018780, Zm00035ab089310, Zm00035ab106310, Zm00035ab108490, Zm00035ab127860, Zm00035ab132280, Zm00035ab313320, Zm00035ab332220, Zm00035ab332870, Zm00035ab349100, Zm00035ab359180, Zm00035ab381420, Zm00035ab011000, Zm00035ab086540, Zm00035ab087930, Zm00035ab129780, Zm00035ab148550, Zm00035ab163850, Zm00035ab194900, Zm00035ab207340, Zm00035ab347980, Zm00035ab373070, Zm00035ab379030, Zm00035ab401030, Zm00035ab423290, Zm00035ab456120, Zm00035ab012440, Zm00035ab151240, Zm00035ab361820, Zm00035ab404260, Zm00035ab060690, Zm00035ab066040, Zm00035ab103450, Zm00035ab328220
